Organism: Selaginella moellendorffii
Source: MapMan bin assignment (PLAZA 5.0)

Core components (6):
SMO140G0067, SMO165G0010, SMO165G0136, SMO351G0078, SMO351G0167, SMO367G0962

Accessory assembly components (11):
SMO147G0391, SMO169G0145, SMO232G0066, SMO234G0008, SMO241G0021, SMO271G0187, SMO353G0004, SMO353G0058, SMO358G0354, SMO367G0818, SMO367G1021

MapMan bin: Cellular respiration > oxidative phosphorylation > cytochrome c oxidase complex
Identifier: 2.4.5
Parent bin: Cellular respiration > oxidative phosphorylation
Child terms with annotated genes: Cellular respiration > oxidative phosphorylation > cytochrome c oxidase complex > core components (6); Cellular respiration > oxidative phosphorylation > cytochrome c oxidase complex > accessory assembly components (11)
